Gut microbiome atlas model msp_0118: Butanoate metabolism
Organism: unclassified Bacteroides (metagenomic species pangenome msp_0118)
12 reactions.
The model file names no subsystems; reactions are grouped by the subsystem or pathway that their identifiers have in BiGG, VMH, KEGG or MetaCyc, so a group may be only a fragment of its pathway.

reaction | equation | compartment | EC | gene rule | PMID
rxn00869: butyraldehyde:NAD+ oxidoreductase (CoA-acetylating) | NAD + CoA + Butanal → NADH + H+ + Butyryl-CoA | cytosol | 1.2.1.10, 1.2.1.57 | - | -
rxn00871: Butanoyl-CoA:orthophosphate butanoyltransferase | Phosphate + H+ + Butyryl-CoA ⇌ CoA + Butanoylphosphate | cytosol | 2.3.1.19 | - | -
rxn01236: ATP:butyrate 1-phosphotransferase | ADP + Butanoylphosphate → ATP + H+ + Butyrate | cytosol | 2.7.2.7 | - | -
rxn01201: 4-Hydroxybutanoate:NAD+ oxidoreductase | NADH + H+ + 4-Oxobutanoate → NAD + 4-Hydroxybutanoate | cytosol | 1.1.1.61 | - | -
rxn03641: acetyl-CoA: 4-hydroxybutanoate CoA transferase | Acetyl-CoA + 4-Hydroxybutanoate ⇌ Acetate + 4-Hydroxybutyryl-CoA | cytosol | 2.8.3.- | - | -
rxn03642: 4-hydroxybutyryl-CoA dehydratase | 4-Hydroxybutyryl-CoA ⇌ H2O + 3-Butenoyl-CoA | cytosol | 4.2.1.120 | - | -
rxn02171: Vinylacetyl-CoA delta3-delta2-isomerase | 3-Butenoyl-CoA ⇌ Crotonyl-CoA | cytosol | 5.3.3.3 | - | -
rxn01685: Acetoin:NAD+ oxidoreductase | NADH + H+ + DTYL → NAD + ACTN | cytosol | 1.1.1.5, 1.1.1.4 | - | -
rxn01686: (S,S)-Butane-2,3-diol:NAD+ oxidoreductase | NADH + H+ + ACTN → NAD + (S,S)-2,3-Butanediol | cytosol | 1.1.1.76 | - | -
rxn02527 | NADH + H+ + Butanal → NAD + n-Butanol | cytosol | 1.1.1.- | - | -
rxn02528 | NADPH + H+ + Butanal ⇌ NADP + n-Butanol | cytosol | 1.1.1.- | - | -
rxn03468: 3-Butyn-1-al:NAD+ oxidoreductase | H2O + NAD + 3-Butyn-1-al → NADH + 2 H+ + 3-Butynoate | cytosol | 1.2.1.3 | - | -